Pentose and glucuronate interconversion in Croceivirga radicis

Class: Carbohydrate metabolism. Proteins placed by automatic annotation (unreviewed entries).

Member: mannonate dehydratase (EC 4.2.1.8). Genes: uxuA (BUL40_13850, A0A1V6LNZ4), uxuA (BUL40_08600, A0A1V6LT28)
  D-mannonate = 2-dehydro-3-deoxy-D-gluconate + H2O [RHEA:20097]
Member: glucuronate isomerase (EC 5.3.1.12). Genes: uxaC (BUL40_10060, A0A1V6LQK9)
  aldehydo-D-galacturonate = keto-D-tagaturonate [RHEA:27702]
  D-glucuronate = D-fructuronate [RHEA:13049]
